MapMan bin: Photosynthesis > photophosphorylation > photosystem II > assembly > protein-folding catalyst (FKBP20-2)
Species: Panicum hallii
Database: MapMan bin assignment (PLAZA 5.0)
Identifier: 1.1.1.3.26
Parent bin: Photosynthesis > photophosphorylation > photosystem II > assembly

Genes assigned to this bin (1):
- Pahal.2G376700
